Organism: Cognaticolwellia beringensis. Proteins placed by automatic annotation (unreviewed entries).

Sub-pathway: protein N(6)-(lipoyl)lysine from octanoyl-[acyl-carrier-protein]
Step 1 of 2: lipoyl(octanoyl) transferase (EC 2.3.1.181). Genes: lipB (B5D82_02260, A0A222G4G2)
  octanoyl-[ACP] + L-lysyl-[protein] = N(6)-octanoyl-L-lysyl-[protein] + holo-[ACP] + H(+) [RHEA:17665]
Step 2 of 2: lipoyl synthase (EC 2.8.1.8). Genes: lipA (B5D82_02255, A0A222G472)
  [[Fe-S] cluster scaffold protein carrying a second [4Fe-4S](2+) cluster] + N(6)-octanoyl-L-lysyl-[protein] + 2 oxidized [2Fe-2S]-[ferredoxin] + 2 S-adenosyl-L-methionine + 4 H(+) = [[Fe-S] cluster scaffold protein] + N(6)-[(R)-dihydrolipoyl]-L-lysyl-[protein] + 4 Fe(3+) + 2 hydrogen sulfide + 2 5'-deoxyadenosine + 2 L-methionine + 2 reduced [2Fe-2S]-[ferredoxin] [RHEA:16585]

Pathway: protein lipoylation via endogenous pathway (protein modification) in Cognaticolwellia beringensis.
